Nucleotide metabolism > purines > catabolism > guanosine deaminase (GSDA)
Erigeron canadensis, MapMan bin assignment (PLAZA 5.0)

Identifier: 6.1.5.2
Parent bin: Nucleotide metabolism > purines > catabolism

Genes assigned to this bin (2):
- ECA232G0042
- ECA238G0998
